Organism: Novosphingobium malaysiense. Proteins placed by automatic annotation (unreviewed entries).

Sub-pathway: heme A from heme O
Step 1 of 1: heme a synthase (EC 1.17.99.9). Genes: ctaA (LK12_21415, A0A0B1ZK87)
  Fe(II)-heme o + 2 A + H2O = Fe(II)-heme a + 2 AH2 [RHEA:63388]

Pathway: heme A biosynthesis (porphyrin-containing compound metabolism) in Novosphingobium malaysiense.
